Glycerol degradation via glycerol kinase pathway in Halogeometricum rufum

Class: Polyol metabolism. Proteins placed by automatic annotation (unreviewed entries).

Sub-pathway: glycerone phosphate from sn-glycerol 3-phosphate (anaerobic route)
Step 1 of 1: glycerol-3-phosphate dehydrogenase (EC 1.1.5.3). Genes: SAMN04487947_1953 (A0A1I6H115)
  a quinone + sn-glycerol 3-phosphate = dihydroxyacetone phosphate + a quinol [RHEA:18977]
